A KEGG organism pathway
Organism: Methylobacterium durans (Prokaryotes > Bacteria > Alphaproteobacteria > Methylobacterium)
Projected from a reference pathway through KEGG orthologs, so not all of it need apply to this organism.

Reaction sequence 1:
1. Oxaloacetate => Phosphoenolpyruvate. ATP + Oxaloacetate <=> ADP + Phosphoenolpyruvate + CO2 (R00341, EC 4.1.1.49). Catalysed by phosphoenolpyruvate carboxykinase (ATP): DK389_18220.
2. Phosphoenolpyruvate <=> 2-Phospho-D-glycerate. 2-Phospho-D-glycerate <=> Phosphoenolpyruvate + H2O (R00658, EC 4.2.1.11). Catalysed by enolase 1/2/3: DK389_26180.
3. 2-Phospho-D-glycerate <=> 3-Phospho-D-glycerate (R01518, EC 5.4.2.11). Catalysed by 2,3-bisphosphoglycerate-dependent phosphoglycerate mutase: DK389_05400, DK389_27725, DK389_11845; 2,3-bisphosphoglycerate-dependent phosphoglycerate mutase: DK389_09465.
4. 3-Phospho-D-glycerate <=> 3-Phospho-D-glyceroyl phosphate. ATP + 3-Phospho-D-glycerate <=> ADP + 3-Phospho-D-glyceroyl phosphate (R01512, EC 2.7.2.3). Catalysed by phosphoglycerate kinase: pgk (DK389_03680).
5. 3-Phospho-D-glyceroyl phosphate <=> D-Glyceraldehyde 3-phosphate. D-Glyceraldehyde 3-phosphate + Orthophosphate + NAD+ <=> 3-Phospho-D-glyceroyl phosphate + NADH + H+ (R01061, EC 1.2.1.12). Catalysed by glyceraldehyde 3-phosphate dehydrogenase (phosphorylating): gap (DK389_03670).
6. D-Glyceraldehyde 3-phosphate <=> Glycerone phosphate (R01015, EC 5.3.1.1). Catalysed by triosephosphate isomerase (TIM): DK389_16785.
7. Glycerone phosphate + D-Glyceraldehyde 3-phosphate <=> D-Fructose 1,6-bisphosphate. D-Fructose 1,6-bisphosphate <=> Glycerone phosphate + D-Glyceraldehyde 3-phosphate (R01068, EC 4.1.2.13). Catalysed by fructose-bisphosphate aldolase, class II: DK389_03685.
8. D-Fructose 1,6-bisphosphate => D-Fructose 6-phosphate. D-Fructose 1,6-bisphosphate + H2O <=> D-Fructose 6-phosphate + Orthophosphate (R00762, EC 3.1.3.11). Catalysed by fructose-1,6-bisphosphatase I: DK389_13495; fructose-1,6-bisphosphatase II / sedoheptulose-1,7-bisphosphatase: glpX (DK389_19905).

Reaction sequence 2:
1. Pyruvate + Thiamin diphosphate => 2-(alpha-Hydroxyethyl)thiamine diphosphate. Pyruvate + Thiamin diphosphate <=> 2-(alpha-Hydroxyethyl)thiamine diphosphate + CO2 (R00014, EC 1.2.4.1). Catalysed by pyruvate dehydrogenase E1 component subunit alpha: pdhA (DK389_26190); pyruvate dehydrogenase E1 component subunit beta: DK389_26195.
2. 2-(alpha-Hydroxyethyl)thiamine diphosphate + Enzyme N6-(lipoyl)lysine <=> [Dihydrolipoyllysine-residue acetyltransferase] S-acetyldihydrolipoyllysine + Thiamin diphosphate (R03270, EC 1.2.4.1). Catalysed by pyruvate dehydrogenase E1 component subunit alpha: pdhA; pyruvate dehydrogenase E1 component subunit beta: DK389_26195.
3. [Dihydrolipoyllysine-residue acetyltransferase] S-acetyldihydrolipoyllysine <=> Acetyl-CoA + Enzyme N6-(dihydrolipoyl)lysine. Acetyl-CoA + Enzyme N6-(dihydrolipoyl)lysine <=> CoA + [Dihydrolipoyllysine-residue acetyltransferase] S-acetyldihydrolipoyllysine (R02569, EC 2.3.1.12). Catalysed by pyruvate dehydrogenase E2 component (dihydrolipoyllysine-residue acetyltransferase): DK389_26205.
- Alternative to steps 1-3: Pyruvate => Acetyl-CoA. Pyruvate + CoA + NAD+ <=> Acetyl-CoA + CO2 + NADH + H+ (R00209, EC 1.2.1.104). Catalysed by pyruvate dehydrogenase E1 component subunit alpha: pdhA; pyruvate dehydrogenase E1 component subunit beta: DK389_26195; dihydrolipoyl dehydrogenase: DK389_01125, DK389_12430, lpdA (DK389_26210); pyruvate dehydrogenase E2 component (dihydrolipoyllysine-residue acetyltransferase): DK389_26205.
4. Enzyme N6-(dihydrolipoyl)lysine <=> Enzyme N6-(lipoyl)lysine. Enzyme N6-(dihydrolipoyl)lysine + NAD+ <=> Enzyme N6-(lipoyl)lysine + NADH + H+ (R07618, EC 1.8.1.4). Catalysed by dihydrolipoyl dehydrogenase: DK389_01125, DK389_12430, lpdA.

Reaction sequence 3 (genes listed for only part of it):
1. alpha-D-Glucose => alpha-D-Glucose 6-phosphate. ATP + alpha-D-Glucose <=> ADP + alpha-D-Glucose 6-phosphate (R01786, EC 2.7.1.2). Catalysed by glucokinase: glk (DK389_23300), glk (DK389_21840).
2. alpha-D-Glucose 6-phosphate <=> D-Fructose 6-phosphate (R13199, EC 5.3.1.9). Catalysed by transaldolase / glucose-6-phosphate isomerase: tal (DK389_29755).
3. D-Fructose 6-phosphate => D-Fructose 1,6-bisphosphate. Reaction R00756 or R05805. No gene is listed for this step.
4. D-Fructose 1,6-bisphosphate <=> Glycerone phosphate + D-Glyceraldehyde 3-phosphate. Reaction R01068 (DK389_03685), as in step 7 of reaction sequence 1.
5. Glycerone phosphate <=> D-Glyceraldehyde 3-phosphate. Reaction R01015 (DK389_16785), as in step 6 of reaction sequence 1.
6. D-Glyceraldehyde 3-phosphate <=> 3-Phospho-D-glyceroyl phosphate. Reaction R01061 (gap), as in step 5 of reaction sequence 1.
7. 3-Phospho-D-glyceroyl phosphate <=> 3-Phospho-D-glycerate. Reaction R01512 (pgk), as in step 4 of reaction sequence 1.
8. 3-Phospho-D-glycerate <=> 2-Phospho-D-glycerate. Reaction R01518 (DK389_05400, DK389_27725, DK389_11845, DK389_09465), as in step 3 of reaction sequence 1.
9. 2-Phospho-D-glycerate <=> Phosphoenolpyruvate. Reaction R00658 (DK389_26180), as in step 2 of reaction sequence 1.
10. Phosphoenolpyruvate => Pyruvate. ATP + Pyruvate <=> ADP + Phosphoenolpyruvate (R00200, EC 2.7.1.40). Catalysed by pyruvate kinase: pyk (DK389_31365), pyk (DK389_04805).

Further reactions:
- alpha-D-Glucose <=> beta-D-Glucose (R01602, EC 5.1.3.3). Catalysed by aldose 1-epimerase: DK389_31575.
- beta-D-Glucose => beta-D-Glucose 6-phosphate. ATP + beta-D-Glucose <=> ADP + beta-D-Glucose 6-phosphate (R01600, EC 2.7.1.2). Catalysed by glucokinase: glk.
- alpha-D-Glucose 6-phosphate <=> beta-D-Glucose 6-phosphate (R02739, EC 5.3.1.9). Catalysed by transaldolase / glucose-6-phosphate isomerase: tal.
- alpha-D-Glucose 6-phosphate <=> beta-D-Fructose 6-phosphate (R02740, EC 5.3.1.9). Catalysed by transaldolase / glucose-6-phosphate isomerase: tal.
- Pyruvate <=> Phosphoenolpyruvate. ATP + Pyruvate + Orthophosphate <=> AMP + Phosphoenolpyruvate + Diphosphate (R00206, EC 2.7.9.1). Catalysed by pyruvate, orthophosphate dikinase: DK389_31235.
- Acetate => Acetyl-CoA. ATP + Acetate + CoA <=> AMP + Diphosphate + Acetyl-CoA (R00235, EC 6.2.1.1). Catalysed by acetyl-CoA synthetase: acs (DK389_20015), DK389_27755, DK389_12145.
- Acetaldehyde <=> Acetate. Acetaldehyde + NADP+ + H2O <=> Acetate + NADPH + H+ (R00711, EC 1.2.1.-). Catalysed by aldehyde dehydrogenase: DK389_04395, DK389_02425.
- Ethanol <=> Acetaldehyde. Ethanol + NAD+ <=> Acetaldehyde + NADH + H+ (R00754, EC 1.1.1.1). Catalysed by alcohol dehydrogenase, propanol-preferring: DK389_22660.
- D-Glucose 1-phosphate <=> alpha-D-Glucose 6-phosphate (R00959, EC 5.4.2.2). Catalysed by phosphoglucomutase: DK389_07750; phosphomannomutase / phosphoglucomutase: DK389_31625.
- Ethanol <=> Acetaldehyde. Ethanol + 2 Ferricytochrome c <=> 2 Ferrocytochrome c + Acetaldehyde + 2 H+ (R05198, EC 1.1.2.8). Catalysed by alcohol dehydrogenase (cytochrome c): DK389_10685.
- Ethanol <=> Acetaldehyde. Ethanol + 2 Ferricytochrome cL <=> Acetaldehyde + 2 Ferrocytochrome cL + 2 H+ (R09127, EC 1.1.2.7). Catalysed by methanol dehydrogenase (cytochrome c) subunit 2: DK389_08295.

Name of this pathway: Glycolysis / Gluconeogenesis - Methylobacterium durans
KEGG pathway mets00010
Class: Metabolism > Carbohydrate metabolism

Glycolysis is the process of converting glucose into pyruvate and generating small amounts of ATP (energy) and NADH (reducing power). It is a central pathway that produces important precursor metabolites: six-carbon compounds of glucose-6P and fructose-6P and three-carbon compounds of glycerone-P, glyceraldehyde-3P, glycerate-3P, phosphoenolpyruvate, and pyruvate. Acetyl-CoA, another important precursor metabolite, is produced by oxidative decarboxylation of pyruvate. When the enzyme genes of this pathway are examined in completely sequenced genomes, the reaction steps of three-carbon compounds from glycerone-P to pyruvate form a conserved core module, which is found in almost all organisms and which sometimes contains operon structures in bacterial genomes. Gluconeogenesis is a synthesis pathway of glucose from noncarbohydrate precursors. It is essentially a reversal of glycolysis with minor variations of alternative paths.

Modules complete in this genome:
- Glycolysis, core module involving three-carbon compounds (M00002)
- Gluconeogenesis, oxaloacetate => fructose-6P (M00003)
- Pyruvate oxidation, pyruvate => acetyl-CoA (M00307)
